Fusarium oxysporum Fo47

Carbohydrate-active enzymes of this genome, by CAZy family (locus or protein name [GenBank protein]).
Taxonomy ID: 660027
Lineage: cellular organisms; Eukaryota; Opisthokonta; Fungi; Dikarya; Ascomycota; saccharomyceta; Pezizomycotina; leotiomyceta; sordariomyceta; Sordariomycetes; Hypocreomycetidae; Hypocreales; Nectriaceae; Fusarium; Fusarium oxysporum species complex; Fusarium oxysporum
Glycoside Hydrolases (GH) in 412 proteins; GlycosylTransferases (GT) in 133 proteins; Polysaccharide Lyases (PL) in 29 proteins; Carbohydrate Esterases (CE) in 39 proteins; Auxiliary Activitys (AA) in 93 proteins; Carbohydrate-Binding Modules (CBM) in 95 proteins

GH1 (6): FOBC_02322 [QKD48314.1]; FOBC_07806 [QKD53715.1]; FOBC_05076 [QKD51034.1]; FOBC_17320 [QKD63047.1]; FOBC_13120 [QKD58966.1]; FOBCDRAFT_170502 [WJG37109.1]
GH2 (12): FOBC_00489 [QKD46514.1]; FOBC_04576 [QKD50538.2]; FOBC_00776 [QKD46795.1]; FOBC_04440 [QKD50402.1]; FOBC_04592 [QKD50554.1]; FOBC_08950 [QKD54841.1]; FOBC_10762 [QKD56624.1]; FOBC_11455 [QKD57317.1]; FOBC_14656 [QKD60479.1]; FOBC_12089 [QKD57951.1]; FOBCDRAFT_232479 [WJG36971.1]; FOBCDRAFT_172576 [WJG34367.1]
GH3 (41): FOBC_02440 [QKD48431.1]; FOBC_07893 [QKD53802.2]; FOBC_04846 [QKD50807.1]; FOBC_06086 [QKD52032.1]; FOBC_00822 [QKD46840.1]; FOBC_09161 [QKD55051.1]; FOBC_09304 [QKD55191.1]; FOBC_07689 [QKD53598.2]; FOBC_09384 [QKD55271.1]; FOBC_04628 [QKD50590.1]; FOBC_07621 [QKD53531.1]; FOBC_00608 [QKD46632.1]; FOBC_06092 [QKD52038.1]; FOBC_00553 [QKD46578.1]; FOBC_17152 [QKD62879.1]; FOBC_11535 [QKD57397.1]; FOBC_10256 [QKD56125.1]; FOBC_16644 [QKD62390.1]; FOBC_13151 (fragment) [QKD58997.1]; FOBC_14759 [QKD60580.2]; FOBC_16231 [QKD61980.1]; FOBC_12310 [QKD58168.1]; FOBC_15055 [QKD60859.1]; FOBC_13124 [QKD58970.1]; FOBC_10246 [QKD56115.2]; FOBC_14334 [QKD60163.1]; FOBC_13149 [WJG36062.1]; FOBC_16897 [QKD62631.1]; FOBC_14993 [QKD60802.1]; FOBC_16611 [QKD62358.2]; FOBC_14468 [QKD60297.1]; FOBC_13150 (fragment) [QKD58996.1]; FOBC_14780 [QKD60600.1]; FOBC_15803 [QKD61585.1]; FOBC_11295 [QKD57157.1]; FOBC_17405 [WJG37404.1]; FOBC_13144 [QKD58990.1]; FOBC_13091 [QKD58937.1]; FOBC_14337 [QKD60166.2]; FOBCDRAFT_234965 [WJG34377.1]; FOBCDRAFT_44349 [WJG35608.1]
GH5 (19): FOBC_07828 [QKD53737.1]; FOBC_08909 [QKD54802.1]; FOBC_05946 [QKD51893.1]; FOBC_02267 [QKD48260.1]; FOBC_07783 [QKD53692.1]; FOBC_04574 [QKD50536.1]; FOBC_03731 [QKD49701.1]; FOBC_01423 [QKD47435.1]; FOBC_10266 [QKD56135.1]; FOBC_15763 [QKD61547.1]; FOBC_14571 [QKD60398.1]; FOBC_16494 [QKD62241.1]; FOBC_10539 [QKD56404.1]; FOBC_10701 [QKD56563.1]; FOBC_12493 (fragment) [QKD58348.1]; FOBC_16700 [QKD62446.2]; FOBC_16311 [QKD62060.1]; FOBC_15991 [QKD61760.1]; FOBC_10771 [QKD56633.1]
GH5+CBM1 (1): FOBC_15634 [QKD61425.2]
GH7 (2): FOBC_10550 [QKD56415.1]; FOBC_17013 [QKD62747.1]
GH7+CBM1 (1): FOBC_01474 [QKD47486.1]
GH10 (4): FOBC_15549 [QKD61344.1]; FOBC_16178 [QKD61927.1]; FOBC_15555 [QKD61350.1]; FOBC_16543 [QKD62290.1]
GH10+CBM1 (1): FOBC_08174 [QKD54079.1]
GH11 (3): FOBC_03155 [QKD49133.2]; FOBC_09580 [QKD55466.2]; FOBC_14977 [QKD60786.1]
GH12 (5): FOBC_00476 [QKD46501.1]; FOBC_04281 [QKD50245.1]; FOBC_03525 [QKD49498.1]; FOBC_15570 [QKD61365.1]; FOBCDRAFT_149614 [WJG37367.1]
GH13 (9): FOBC_01815 [QKD47824.1]; FOBC_04471 [QKD50433.2]; FOBC_04385 [QKD50347.1]; FOBC_08032 [QKD53941.1]; FOBC_14213 [QKD60042.1]; FOBC_12038 [QKD57900.1]; FOBC_16685 [QKD62431.1]; FOBC_14883 [QKD60697.1]; FOBCDRAFT_228691 [WJG35966.1]
GH13+GH133 (1): FOBC_06731 [QKD52662.1]
GH15 (1): FOBC_01679 [QKD47688.1]
GH15+CBM20 (2): FOBC_03784 [QKD49751.2]; FOBC_16138 [QKD61891.1]
GH16 (27): FOBC_00626 [QKD46650.1]; FOBC_07354 [QKD53271.1]; FOBC_10098 [QKD55969.1]; FOBC_05266 [QKD51222.1]; FOBC_03976 [QKD49943.1]; FOBC_03384 [QKD49357.1]; FOBC_06278 [QKD52220.1]; FOBC_09347 [QKD55234.1]; FOBC_05285 [QKD51241.1]; FOBC_04931 [QKD50890.1]; FOBC_00615 [QKD46639.1]; FOBC_09195 [QKD55085.1]; FOBC_03407 [QKD49380.1]; FOBC_06797 [QKD52728.1]; FOBC_07442 [QKD53358.1]; FOBC_04458 [QKD50420.1]; FOBC_06272 [QKD52214.1]; FOBC_14852 [QKD60667.1]; FOBC_14401 [QKD60230.1]; FOBC_15615 [QKD61407.1]; FOBC_16757 [QKD62500.1]; FOBC_17296 [QKD63023.1]; FOBC_16743 [QKD62486.1]; FOBC_16315 [QKD62064.1]; FOBC_16433 [QKD62180.1]; FOBC_14051 [QKD59882.1]; FOBC_12700 [QKD58555.1]
GH17 (6): FOBC_03603 [QKD49574.1]; FOBC_07351 [QKD53268.1]; FOBC_07024 [QKD52953.1]; FOBC_01833 [QKD47842.1]; FOBC_09663 [QKD55547.1]; FOBC_15305 [QKD61100.1]
GH18 (14): FOBC_02802 (fragment) [QKD48791.2]; FOBC_01002 [QKD47018.1]; FOBC_04136 [QKD50100.1]; FOBC_05857 [QKD51805.1]; FOBC_03513 [QKD49486.1]; FOBC_01684 [QKD47693.1]; FOBC_15311 (fragment) [QKD61106.2]; FOBC_12744 [QKD58599.2]; FOBC_11640 [QKD57502.1]; FOBC_13886 (fragment) [QKD59725.1]; FOBC_15041 [QKD60846.1]; FOBC_14578 [QKD60405.1]; FOBCDRAFT_230286 [WJG36044.1]; FOBCDRAFT_294694 [WJG35537.1]
GH18+CBM18 (1): FOBC_09313 [QKD55200.1]
GH20 (4): FOBC_02495 (fragment) [QKD48486.1]; FOBC_01870 [QKD47879.1]; FOBC_14319 [QKD60148.1]; FOBCDRAFT_252532 [QKD58866.1]
GH24 (2): FOBC_04473 [QKD50435.1]; FOBC_16648 [QKD62394.1]
GH27 (2): FOBC_02871 [QKD48860.2]; FOBC_10784 [QKD56646.2]
GH27+CBM35 (2): FOBC_11694 [QKD57556.2]; FOBC_17369 [QKD63095.1]
GH27+CBMnc (1): FOBC_15777 [QKD61559.1]
GH28 (11): FOBC_07927 [QKD53836.1]; FOBC_05921 [QKD51868.1]; FOBC_04679 [QKD50641.1]; FOBC_16386 [QKD62134.1]; FOBC_13181 [QKD59027.1]; FOBC_14715 [QKD60538.1]; FOBC_15360 [QKD61155.1]; FOBC_15719 [QKD61505.1]; FOBC_14560 [QKD60387.1]; FOBC_16346 [QKD62094.1]; FOBCDRAFT_317687 [WJG35091.1]
GH29 (3): FOBC_06122 [QKD52068.1]; FOBC_07808 (fragment) [QKD53717.2]; FOBC_15904 [QKD61676.1]
GH30 (2): FOBC_16439 [QKD62186.1]; FOBC_16506 [QKD62253.1]
GH31 (9): FOBC_09482 [QKD55369.1]; FOBC_07380 [QKD53296.1]; FOBC_04131 [QKD50095.1]; FOBC_05985 [QKD51931.1]; FOBC_10255 [QKD56124.1]; FOBC_10459 [QKD56325.1]; FOBC_15175 [QKD60975.1]; FOBC_10799 [QKD56661.1]; FOBCDRAFT_245555 (fragment) [WJG37205.1]
GH32 (9): FOBC_02862 [QKD48851.2]; FOBC_03371 [QKD49344.1]; FOBC_11086 [QKD56948.1]; FOBC_10232 [QKD56101.1]; FOBC_16560 [QKD62307.2]; FOBC_13244 (fragment) [QKD59090.1]; FOBC_14161 [QKD59990.1]; FOBC_14694 [QKD60517.1]; FOBC_13240 [QKD59086.1]
GH32+CBM38 (1): FOBC_14162 [QKD59991.1]
GH33 (1): FOBC_02665 [QKD48655.1]
GH35 (9): FOBC_17382 [QKD63108.1]; FOBC_14790 [QKD60609.1]; FOBC_11459 [QKD57321.1]; FOBC_14138 [QKD59967.2]; FOBC_16538 [QKD62285.1]; FOBC_11955 [QKD57817.1]; FOBC_14320 [QKD60149.1]; FOBCDRAFT_244876 [WJG37094.1]; FOBCDRAFT_184040 [WJG35416.1]
GH36 (5): FOBC_01108 [QKD47123.1]; FOBC_02430 [QKD48422.1]; FOBC_00423 [QKD46448.1]; FOBC_02658 [QKD48648.1]; FOBCDRAFT_313267 [WJG34358.1]
GH37 (2): FOBC_08749 [QKD54645.1]; FOBC_12457 [QKD58312.1]
GH38 (1): FOBC_05222 [QKD51178.1]
GH39 (4): FOBC_09631 [QKD55516.1]; FOBC_02743 [QKD48733.1]; FOBC_09480 [QKD55367.2]; FOBCDRAFT_253329 [QKD60357.1]
GH43 (21): FOBC_09532 (fragment) [QKD55419.1]; FOBC_07976 (fragment) [QKD53885.2]; FOBC_08932 [QKD54824.1]; FOBC_06863 [QKD52794.1]; FOBC_02904 [QKD48891.1]; FOBC_09530 [QKD55417.1]; FOBC_09717 [QKD55600.1]; FOBC_04575 (fragment) [QKD50537.1]; FOBC_17224 [QKD62951.1]; FOBC_11942 (fragment) [QKD57804.2]; FOBC_17067 [QKD62799.1]; FOBC_15425 [QKD61220.1]; FOBC_15426 [QKD61221.1]; FOBC_16438 [QKD62185.1]; FOBC_17223 [QKD62950.1]; FOBC_14541 [QKD60368.2]; FOBC_15424 [QKD61219.1]; FOBC_14139 [QKD59968.1]; FOBC_16277 [QKD62026.1]; FOBC_11464 [QKD57326.1]; FOBCDRAFT_218786 [WJG35002.1]
GH43+CBM35 (2): FOBC_04316 [QKD50279.1]; FOBC_16158 [QKD61909.1]
GH43+CBM6 (1): FOBC_14428 [QKD60257.1]
GH43+CBM91 (17): FOBC_04697 (fragment) [QKD50659.2]; FOBC_08254 [QKD54158.1]; FOBC_03217 [QKD49193.1]; FOBC_02544 [QKD48534.2]; FOBC_14332 [QKD60161.1]; FOBC_14318 [QKD60147.2]; FOBC_13123 [QKD58969.1]; FOBC_14427 [QKD60256.1]; FOBC_14333 [QKD60162.2]; FOBC_11460 (fragment) [QKD57322.1]; FOBC_14719 [QKD60542.1]; FOBC_13125 [QKD58971.1]; FOBC_14985 [QKD60794.1]; FOBC_10789 [QKD56651.1]; FOBC_11467 [QKD57329.2]; FOBCDRAFT_297622 [WJG36050.1]; FOBCDRAFT_276956 [WJG35789.1]
GH43+CBMnc (1): FOBC_09450 [QKD55337.1]
GH45+CBM1 (1): FOBC_09196 [QKD55086.1]
GH47 (11): FOBC_02339 [QKD48331.1]; FOBC_03751 [QKD49719.1]; FOBC_01518 [QKD47529.1]; FOBC_03053 [QKD49032.1]; FOBC_00871 [QKD46889.2]; FOBC_07705 [QKD53614.2]; FOBC_00947 [QKD46963.1]; FOBC_14140 [QKD59969.2]; FOBC_14173 [QKD60002.2]; FOBCDRAFT_161546 [WJG35348.1]; FOBCDRAFT_236547 [WJG34659.1]
GH49 (1): FOBC_05980 [QKD51926.1]
GH51 (3): FOBC_05912 [QKD51859.1]; FOBC_04689 [QKD50651.1]; FOBC_16471 [QKD62218.1]
GH53 (1): FOBC_13059 [QKD58906.2]
GH54+CBM42 (1): FOBC_16708 [QKD62454.1]
GH55 (2): FOBC_04870 [QKD50831.2]; FOBC_07250 [QKD53170.1]
GH55+CBM50+CBM50 (1): FOBC_00381 (fragment) [QKD46406.2]
GH62 (1): FOBC_05989 [QKD51935.1]
GH63 (1): FOBC_03848 [QKD49815.1]
GH64 (4): FOBC_09264 [QKD55153.1]; FOBC_11705 [QKD57567.1]; FOBC_12699 [QKD58554.1]; FOBC_11645 [QKD57507.2]
GH65 (1): FOBC_16370 [QKD62118.1]
GH67 (3): FOBC_07977 [QKD53886.1]; FOBC_16504 [QKD62251.1]; FOBC_14971 [QKD60780.1]
GH71 (3): FOBC_00407 (fragment) [QKD46432.1]; FOBC_15027 [QKD60832.1]; FOBCDRAFT_194037 (fragment) [WJG34352.1]
GH71+CBM24+CBM24 (1): FOBC_09481 [QKD55368.1]
GH71+CBM24+CBM24+CBM24 (1): FOBC_16500 [QKD62247.1]
GH72 (2): FOBC_08538 [QKD54436.1]; FOBC_04066 [QKD50031.1]
GH72+CBM43 (1): FOBC_02920 [QKD48906.1]
GH74 (1): FOBC_15716 [QKD61502.1]
GH75 (2): FOBC_13785 [QKD59625.2]; FOBC_10540 [QKD56405.1]
GH76 (10): FOBC_08198 [QKD54103.1]; FOBC_07031 [QKD52958.1]; FOBC_10089 [QKD55960.1]; FOBC_05429 [QKD51385.1]; FOBC_06793 [QKD52724.1]; FOBC_17016 [QKD62750.1]; FOBC_11115 [QKD56977.1]; FOBC_13405 [QKD59250.1]; FOBC_14866 [QKD60681.1]; FOBC_11360 (fragment) [QKD57222.1]
GH78 (20): FOBC_09302 [QKD55189.1]; FOBC_06090 [QKD52036.1]; FOBC_08126 [QKD54033.1]; FOBC_02592 [QKD48582.1]; FOBC_09499 [QKD55386.1]; FOBC_07955 [QKD53864.1]; FOBC_02524 [QKD48514.1]; FOBC_01599 [QKD47609.1]; FOBC_02520 [QKD48510.1]; FOBC_15720 [QKD61506.1]; FOBC_11461 [QKD57323.1]; FOBC_14462 [QKD60291.1]; FOBC_12026 [QKD57888.1]; FOBC_14321 [QKD60150.1]; FOBC_10861 [QKD56723.2]; FOBC_14458 [QKD60287.1]; FOBC_17323 [QKD63050.1]; FOBC_11065 [QKD56927.1]; FOBCDRAFT_150220 [WJG37233.1]; FOBCDRAFT_314960 [WJG34594.1]
GH78+GH3 (1): FOBCDRAFT_143912 [WJG36173.1]
GH79 (3): FOBC_14164 [QKD59993.2]; FOBC_11935 [QKD57797.1]; FOBC_10805 [QKD56667.1]
GH79+GH78 (1): FOBCDRAFT_246167 [WJG37351.1]
GH81 (1): FOBC_10443 [QKD56309.1]
GH88 (3): FOBC_09880 [QKD55760.1]; FOBC_14410 [QKD60239.1]; FOBC_10788 [QKD56650.1]
GH93 (5): FOBC_09518 [QKD55405.1]; FOBC_17380 [QKD63106.1]; FOBC_13090 [QKD58936.1]; FOBC_17073 [QKD62805.1]; FOBC_15006 [QKD60814.1]
GH95 (2): FOBC_07804 [QKD53713.1]; FOBC_13170 [QKD59016.1]
GH105 (4): FOBC_09621 [QKD55506.1]; FOBC_00607 [QKD46631.1]; FOBC_14433 [QKD60262.1]; FOBC_15373 [QKD61168.2]
GH114 (3): FOBC_08759 [QKD54655.1]; FOBC_01950 [QKD47958.1]; FOBC_15770 [QKD61554.1]
GH115 (3): FOBC_12148 [QKD58010.1]; FOBC_16584 [QKD62331.1]; FOBC_15306 [QKD61101.1]
GH125 (3): FOBC_13754 [QKD59594.1]; FOBC_10223 [QKD56092.1]; FOBC_10576 [QKD56441.1]
GH127 (2): FOBC_09635 [QKD55520.1]; FOBC_01973 [QKD47981.1]
GH128 (5): FOBC_01183 [QKD47197.1]; FOBC_02728 [QKD48718.2]; FOBC_13769 [QKD59609.1]; FOBC_11726 [QKD57588.1]; FOBC_16434 [QKD62181.2]
GH132 (2): FOBC_01948 [QKD47956.1]; FOBC_06482 [QKD52415.1]
GH134 (1): FOBC_09378 [QKD55265.1]
GH139 (1): FOBC_03343 [QKD49316.1]
GH142 (1): FOBC_15560 [QKD61355.1]
GH146 (1): FOBC_17045 [QKD62778.1]
GH152 (2): FOBC_10072 [QKD55944.1]; FOBCDRAFT_138830 [WJG35842.1]
GH154 (3): FOBC_09878 [QKD55758.1]; FOBC_03857 [QKD49824.1]; FOBC_14409 [QKD60238.1]
GH162 (1): FOBC_15790 [QKD61572.1]
GH172 (1): FOBC_13246 [QKD59092.1]
GHnc (7): FOBC_08526 [QKD54424.1]; FOBC_01168 [QKD47182.2]; FOBC_00494 [QKD46519.1]; FOBC_06091 [QKD52037.2]; FOBC_09778 [QKD55659.1]; FOBC_00760 [QKD46779.1]; FOBC_15750 [QKD61535.1]
GT1 (25): FOBC_00497 [QKD46522.2]; FOBC_03254 [QKD49228.2]; FOBC_02298 [QKD48291.1]; FOBC_01024 [QKD47039.1]; FOBC_02154 [QKD48156.1]; FOBC_09701 [QKD55584.1]; FOBC_00390 (fragment) [QKD46415.2]; FOBC_08684 [QKD54581.2]; FOBC_11615 [QKD57477.1]; FOBC_11067 [QKD56929.2]; FOBC_14459 [QKD60288.1]; FOBC_12571 [QKD58426.1]; FOBC_12024 [QKD57886.2]; FOBC_12069 [QKD57931.1]; FOBC_15873 [QKD61647.1]; FOBC_12028 [QKD57890.1]; FOBC_15197 [QKD60995.1]; FOBC_13660 [QKD59501.1]; FOBC_12971 [QKD58819.1]; FOBC_15548 [QKD61343.1]; FOBC_10731 [QKD56593.1]; FOBC_10821 [QKD56683.2]; FOBC_13148 [QKD58994.1]; FOBC_11063 [QKD56925.1]; FOBCDRAFT_244268 [WJG36967.1]
GT2 (22): FOBC_06271 [QKD52213.1]; FOBC_00896 [QKD46914.1]; FOBC_03132 [QKD49111.1]; FOBC_03524 [QKD49497.1]; FOBC_03119 [QKD49098.1]; FOBC_04315 [QKD50278.1]; FOBC_00510 (fragment) [QKD46535.2]; FOBC_04785 [QKD50747.1]; FOBC_06595 [QKD52528.1]; FOBC_01857 [QKD47866.1]; FOBC_03133 [QKD49112.2]; FOBC_04590 [QKD50552.1]; FOBC_08994 [QKD54885.1]; FOBC_08494 [QKD54392.1]; FOBC_08268 [QKD54171.1]; FOBC_14550 [QKD60377.1]; FOBC_14013 [QKD59847.1]; FOBC_13884 [QKD59723.1]; FOBC_10758 [QKD56620.1]; FOBC_16317 [QKD62066.1]; FOBC_16887 [QKD62621.1]; FOBCDRAFT_196056 (fragment) [WJG34595.1]
GT3 (1): FOBC_05214 [QKD51170.1]
GT4 (7): FOBC_02285 [QKD48278.1]; FOBC_00988 [QKD47004.1]; FOBC_04384 [QKD50346.1]; FOBC_12911 [QKD58764.1]; FOBC_16375 [QKD62123.1]; FOBC_13520 [QKD59362.1]; FOBC_13782 [QKD59622.1]
GT8 (8): FOBC_05757 [QKD51705.1]; FOBC_08313 [QKD54215.1]; FOBC_03044 [QKD49023.1]; FOBC_06067 [QKD52013.1]; FOBC_13003 [QKD58850.1]; FOBC_16591 [QKD62338.1]; FOBC_14647 [QKD60471.1]; FOBCDRAFT_297614 [WJG36048.1]
GT15 (4): FOBC_06689 [QKD52620.1]; FOBC_08882 [QKD54775.1]; FOBC_05728 [QKD51679.1]; FOBC_06963 (fragment) [QKD52892.2]
GT17 (2): FOBC_12455 [QKD58310.1]; FOBC_12292 [QKD58150.1]
GT20 (3): FOBC_04052 (fragment) [QKD50018.2]; FOBC_06386 [QKD52322.1]; FOBC_03575 [QKD49547.1]
GT21 (1): FOBC_04151 [QKD50115.1]
GT22 (4): FOBC_06629 [QKD52562.1]; FOBC_01813 [QKD47822.1]; FOBC_05319 [QKD51275.1]; FOBC_12540 [QKD58395.1]
GT24 (1): FOBC_03598 [QKD49569.1]
GT31 (2): FOBC_06402 [QKD52338.1]; FOBCDRAFT_219584 [WJG35092.1]
GT32 (6): FOBC_08922 [QKD54814.1]; FOBC_09789 [QKD55670.1]; FOBC_07275 [QKD53194.1]; FOBC_16715 [QKD62461.1]; FOBC_16574 [QKD62321.1]; FOBC_13369 [QKD59215.2]
GT33 (1): FOBC_07049 [QKD52974.1]
GT34 (2): FOBC_05284 [QKD51240.1]; FOBC_13585 [QKD59427.1]
GT35 (1): FOBC_07068 [QKD52993.2]
GT39 (3): FOBC_09733 [QKD55615.1]; FOBC_02161 [QKD48162.1]; FOBC_01513 [QKD47524.1]
GT41 (1): FOBC_03080 [QKD49059.2]
GT48 (1): FOBC_03605 [QKD49576.1]
GT50 (1): FOBC_07325 [QKD53244.1]
GT57 (2): FOBC_09113 [QKD55003.1]; FOBC_12474 [QKD58329.1]
GT58 (1): FOBCDRAFT_291455 [WJG35143.1]
GT59 (1): FOBC_06695 [QKD52626.1]
GT62 (3): FOBC_08524 [QKD54422.1]; FOBC_05245 [QKD51201.1]; FOBC_13729 [QKD59569.1]
GT64 (2): FOBC_07859 [QKD53768.1]; FOBC_13591 [QKD59433.1]
GT66 (1): FOBC_01325 [QKD47338.1]
GT69 (4): FOBC_09850 [QKD55730.1]; FOBC_01512 [QKD47523.2]; FOBC_13990 [QKD59825.1]; FOBC_15536 (fragment) [QKD61331.1]
GT71 (3): FOBC_07677 [QKD53586.1]; FOBC_16859 [QKD62593.1]; FOBC_17002 [QKD62736.1]
GT76 (1): FOBCDRAFT_221711 [WJG35186.1]
GT90 (6): FOBC_00581 [QKD46606.1]; FOBC_08383 [QKD54284.2]; FOBC_05095 [QKD51053.1]; FOBC_02023 [QKD48027.1]; FOBC_10668 [QKD56531.2]; FOBC_13040 [QKD58887.1]
GTnc (13): FOBC_08692 [QKD54589.1]; FOBC_09578 [QKD55464.1]; FOBC_04175 [QKD50139.1]; FOBC_01262 [QKD47275.2]; FOBC_07338 [QKD53257.2]; FOBC_10099 [QKD55970.1]; FOBC_04712 [QKD50674.1]; FOBC_14945 [QKD60754.1]; FOBC_16193 [QKD61942.1]; FOBC_16435 [QKD62182.2]; FOBC_15616 [QKD61408.1]; FOBC_12978 [QKD58826.1]; FOBCDRAFT_196059 (fragment) [QKD48585.2]
PL1 (12): FOBC_07444 [QKD53360.1]; FOBC_07784 [QKD53693.1]; FOBC_04676 (fragment) [QKD50638.1]; FOBC_03309 [QKD49282.1]; FOBC_00475 [QKD46500.1]; FOBC_02246 [QKD48242.1]; FOBC_07355 [QKD53272.1]; FOBC_15789 [QKD61571.1]; FOBC_14142 [QKD59971.1]; FOBC_13564 [QKD59406.1]; FOBC_15247 [QKD61044.1]; FOBCDRAFT_216642 [WJG34901.1]
PL1+CBM1 (1): FOBC_15877 [QKD61651.1]
PL3 (6): FOBC_07733 [QKD53642.1]; FOBC_09284 [QKD55171.1]; FOBC_15626 [QKD61417.1]; FOBC_14867 [QKD60682.1]; FOBC_16971 [QKD62705.1]; FOBC_14143 [QKD59972.1]
PL4 (3): FOBC_01551 [QKD47561.1]; FOBC_15687 [QKD61475.1]; FOBCDRAFT_288853 [WJG34780.1]
PL9 (2): FOBC_16922 [QKD62656.1]; FOBC_16146 [QKD61899.1]
PL11 (1): FOBC_10806 [QKD56668.1]
PL26 (1): FOBC_17071 [QKD62803.1]
PL42 (2): FOBC_03308 [QKD49281.1]; FOBC_15908 [QKD61679.1]
CE1 (2): FOBC_16397 [QKD62144.1]; FOBC_13063 [QKD58910.1]
CE1+CBM1 (1): FOBC_16486 [QKD62233.1]
CE2 (1): FOBC_03262 [QKD49235.1]
CE4 (6): FOBC_04585 [QKD50547.1]; FOBC_01349 [QKD47362.1]; FOBC_12412 [QKD58267.1]; FOBC_14177 [QKD60006.2]; FOBC_15375 [QKD61170.1]; FOBCDRAFT_237549 (fragment) [QKD50550.2]
CE5 (12): FOBC_00806 [QKD46824.1]; FOBC_07908 [QKD53817.1]; FOBC_07972 [QKD53881.1]; FOBC_02196 [QKD48196.1]; FOBC_08005 [QKD53914.1]; FOBC_13962 [QKD59797.1]; FOBC_15717 [QKD61503.1]; FOBC_15154 [QKD60954.1]; FOBC_17082 [QKD62814.1]; FOBC_16410 [QKD62157.1]; FOBCDRAFT_210298 [WJG34426.1]; FOBCDRAFT_266714 [WJG34425.1]
CE8 (3): FOBC_14714 [QKD60537.1]; FOBC_16902 [QKD62636.1]; FOBC_05902 [QKD51850.1]
CE8+CE8+CE8+CE8 (1): FOBC_13559 [QKD59401.2]
CE9 (1): FOBC_10247 [QKD56116.1]
CE12 (4): FOBC_07729 [QKD53638.1]; FOBC_00568 [QKD46593.1]; FOBC_15916 [QKD61687.1]; FOBC_15303 [QKD61098.1]
CE16 (3): FOBC_09310 [QKD55197.1]; FOBC_14982 [QKD60791.1]; FOBCDRAFT_208443 [WJG37140.1]
CEnc (2): FOBC_06306 [QKD52243.1]; FOBC_15838 [QKD61617.1]
AA1 (18): FOBC_00382 [QKD46407.1]; FOBC_07372 [QKD53289.1]; FOBC_03896 [QKD49863.1]; FOBC_02780 [QKD48769.1]; FOBC_07043 [QKD52968.1]; FOBC_03390 [QKD49363.1]; FOBC_05986 [QKD51932.1]; FOBC_08190 [QKD54095.1]; FOBC_15252 [QKD61049.2]; FOBC_15761 [QKD61545.1]; FOBC_10617 [QKD56481.1]; FOBC_14355 (fragment) [QKD60184.2]; FOBC_16244 [QKD61993.1]; FOBC_15978 [QKD61747.1]; FOBC_15251 (fragment) [QKD61048.1]; FOBC_15713 [QKD61499.1]; FOBC_16727 [QKD62472.1]; FOBCDRAFT_252417 [WJG36032.1]
AA2 (3): FOBC_09050 [QKD54940.1]; FOBC_01826 [QKD47835.1]; FOBC_15992 (fragment) [QKD61761.1]
AA3 (28): FOBC_03342 (fragment) [QKD49315.2]; FOBC_09476 [QKD55363.1]; FOBC_06930 [QKD52860.1]; FOBC_04120 [QKD50085.1]; FOBC_06045 [QKD51991.1]; FOBC_00692 [QKD46715.1]; FOBC_00642 [QKD46666.1]; FOBC_07897 [QKD53806.1]; FOBC_05898 [QKD51846.2]; FOBC_12071 [QKD57933.1]; FOBC_15319 (fragment) [QKD61114.2]; FOBC_13470 [QKD59313.1]; FOBC_13164 [QKD59010.1]; FOBC_16835 [QKD62572.1]; FOBC_15326 [QKD61121.1]; FOBC_15693 [QKD61481.1]; FOBC_10240 [QKD56109.1]; FOBC_15841 [QKD61619.1]; FOBC_15159 [QKD60959.1]; FOBC_10795 [WJG35619.1]; FOBC_16985 [QKD62719.1]; FOBC_17261 [QKD62988.1]; FOBC_14836 [QKD60653.1]; FOBC_10987 [QKD56849.1]; FOBC_15132 [QKD60932.1]; FOBC_14964 [QKD60773.1]; FOBCDRAFT_47191 (fragment) [QKD58279.1]; FOBCDRAFT_296938 (fragment) [WJG36002.1]
AA4 (4): FOBC_00541 [QKD46566.1]; FOBC_02570 (fragment) [QKD48560.1]; FOBC_15718 (fragment) [QKD61504.1]; FOBC_15338 (fragment) [QKD61133.2]
AA5 (2): FOBC_12106 [QKD57968.1]; FOBC_15614 [QKD61406.1]
AA6 (1): FOBC_02013 [QKD48017.1]
AA7 (2): FOBC_13100 [QKD58946.1]; FOBC_13528 [QKD59370.2]
AA8 (1): FOBC_02763 [QKD48752.1]
AA8+AA3 (2): FOBC_07728 [QKD53637.1]; FOBC_14830 [QKD60647.1]
AA8+AA3+CBM1 (1): FOBC_09470 [QKD55357.2]
AA9 (11): FOBC_03984 [QKD49951.1]; FOBC_03190 [QKD49168.1]; FOBC_07745 [QKD53654.1]; FOBC_06888 [QKD52818.1]; FOBC_03296 [QKD49269.1]; FOBC_09016 [QKD54906.1]; FOBC_14923 [QKD60734.1]; FOBC_16378 [QKD62126.1]; FOBC_14107 [QKD59936.1]; FOBC_14968 [QKD60777.1]; FOBC_16179 [QKD61928.1]
AA9+CBM1 (2): FOBC_03548 [QKD49520.1]; FOBC_16692 [QKD62438.1]
AA9+CBM18 (1): FOBC_06589 [QKD52522.1]
AA11 (4): FOBC_00965 [QKD46981.1]; FOBC_04008 [QKD49975.1]; FOBC_09239 [QKD55128.1]; FOBCDRAFT_254452 [WJG37270.1]
AA12 (3): FOBC_04429 [QKD50391.1]; FOBC_07422 [QKD53338.1]; FOBC_15575 [QKD61370.1]
AA13 (1): FOBC_02727 [QKD48717.1]
AA14 (1): FOBC_14032 (fragment) [QKD59866.1]
AA16 (1): FOBC_04735 [QKD50697.1]
AAnc (1): FOBCDRAFT_179459 [QKD51898.2]
CBM1 (2): FOBC_08054 [QKD53963.1]; FOBC_16462 [QKD62209.1]
CBM1+GH10 (1): FOBC_15971 [QKD61740.1]
CBM1+GH5 (1): FOBC_16726 [QKD62471.1]
CBM1+GH6 (1): FOBC_14972 [QKD60781.1]
CBM1+PL3 (1): FOBC_08619 [QKD54516.1]
CBM13 (1): FOBC_14195 [QKD60024.1]
CBM18+CBM18+CBM18 (1): FOBC_06007 [QKD51953.1]
CBM18+CBM18+CBM18+CBM18+CBM18+CBM18+CBM18+CBM18+CBM18+CBM18 (1): FOBC_15365 [QKD61160.1]
CBM18+CBM18+CBM18+GH18 (1): FOBC_00380 (fragment) [QKD46405.2]
CBM18+CBM18+GH18 (1): FOBC_15364 [QKD61159.1]
CBM18+CE4+CBM18+CBM18 (3): FOBC_04284 [QKD50248.1]; FOBC_04786 [QKD50748.2]; FOBC_13883 [QKD59722.1]
CBM18+GH16 (1): FOBC_08875 [QKD54768.1]
CBM18+GH18 (4): FOBC_06008 [QKD51954.1]; FOBC_02541 (fragment) [QKD48531.1]; FOBC_15457 [QKD61252.1]; FOBC_13234 [QKD59080.1]
CBM21 (3): FOBC_04721 [QKD50683.2]; FOBC_17413 [QKD63139.1]; FOBCDRAFT_204618 [QKD57756.2]
CBM32+AA5 (3): FOBC_00713 [QKD46734.1]; FOBC_14653 [QKD60477.1]; FOBC_15056 [QKD60860.1]
CBM38 (1): FOBC_14157 (fragment) [QKD59986.1]
CBM38+GH32 (2): FOBC_13241 [QKD59087.1]; FOBC_11088 [QKD56950.1]
CBM48 (1): FOBCDRAFT_223833 [WJG35352.1]
CBM48+GH13 (1): FOBC_13695 [QKD59535.1]
CBM50 (4): FOBC_03492 [QKD49465.1]; FOBC_03103 [QKD49082.1]; FOBC_15734 [QKD61519.1]; FOBC_15099 [QKD60899.1]
CBM50+CBM18+GH18 (1): FOBCDRAFT_259172 [WJG35113.1]
CBM50+CBM50 (4): FOBC_07813 [QKD53722.1]; FOBC_07666 [QKD53575.1]; FOBC_07643 [QKD53552.1]; FOBC_14241 [QKD60070.1]
CBM50+CBM50+CBM18+GH18 (1): FOBC_05957 [QKD51903.1]
CBM50+CBM50+CBM50 (4): FOBC_06359 [QKD52295.2]; FOBC_15459 [QKD61254.1]; FOBC_13236 [QKD59082.1]; FOBCDRAFT_167209 [WJG36080.1]
CBM63 (3): FOBC_04699 [QKD50661.1]; FOBC_12981 [QKD58829.1]; FOBC_13986 [QKD59821.1]
CBM92 (1): FOBCDRAFT_253689 [WJG37028.1]
CBMnc (2): FOBC_05766 [QKD51714.2]; FOBC_13050 [QKD58897.2]